Organism: Luteibacter rhizovicinus DSM 16549. Proteins placed by automatic annotation (unreviewed entries).

Sub-pathway: (S)-tetrahydrodipicolinate from L-aspartate
Step 2 of 4: aspartate-semialdehyde dehydrogenase (EC 1.2.1.11). Genes: asd (BJI69_15420, A0A0G9H6W2)
  L-aspartate 4-semialdehyde + phosphate + NADP(+) = 4-phospho-L-aspartate + NADPH + H(+) [RHEA:24284]
Step 3 of 4: 4-hydroxy-tetrahydrodipicolinate synthase (EC 4.3.3.7). Genes: dapA (BJI69_00265, A0A0G9HI06)
  L-aspartate 4-semialdehyde + pyruvate = (2S,4S)-4-hydroxy-2,3,4,5-tetrahydrodipicolinate + H2O + H(+) [RHEA:34171]
Step 4 of 4: 4-hydroxy-tetrahydrodipicolinate reductase (EC 1.17.1.8). Genes: dapB (BJI69_20680, A0A0G9HFP7)
  (S)-2,3,4,5-tetrahydrodipicolinate + NADP(+) + H2O = (2S,4S)-4-hydroxy-2,3,4,5-tetrahydrodipicolinate + NADPH + H(+) [RHEA:35331]
  (S)-2,3,4,5-tetrahydrodipicolinate + NAD(+) + H2O = (2S,4S)-4-hydroxy-2,3,4,5-tetrahydrodipicolinate + NADH + H(+) [RHEA:35323]

Sub-pathway: LL-2,6-diaminopimelate from (S)-tetrahydrodipicolinate (succinylase route)
Step 1 of 3: 2,3,4,5-tetrahydropyridine-2,6-dicarboxylate N-succinyltransferase (EC 2.3.1.117). Genes: dapD (BJI69_02240, A0A0G9H7M9)
  (S)-2,3,4,5-tetrahydrodipicolinate + succinyl-CoA + H2O = (S)-2-succinylamino-6-oxoheptanedioate + CoA [RHEA:17325]
Step 3 of 3: succinyl-diaminopimelate desuccinylase (EC 3.5.1.18). Genes: dapE (BJI69_02230, A0A0G9HDL5)
  N-succinyl-(2S,6S)-2,6-diaminopimelate + H2O = (2S,6S)-2,6-diaminopimelate + succinate [RHEA:22608]

Sub-pathway: DL-2,6-diaminopimelate from LL-2,6-diaminopimelate
Step 1 of 1: diaminopimelate epimerase (EC 5.1.1.7). Genes: dapF (BJI69_07395, A0A0G9HG99)
  (2S,6S)-2,6-diaminopimelate = meso-2,6-diaminopimelate [RHEA:15393]

Not placed at a step:
Other members. Genes: BJI69_02835 (A0A0G9H6L6)

Pathway: L-lysine biosynthesis via DAP pathway (amino-acid biosynthesis) in Luteibacter rhizovicinus DSM 16549.
